# Enzyme classification > EC_4 lyases > EC_4.4 carbon-sulfur lyase

Organism: Tarenaya hassleriana
Source: MapMan bin assignment (PLAZA 5.0)

Genes assigned to this bin (3):
- THA.LOC104809435
- THA.LOC104811506
- THA.LOC104825267

Identifier: 50.4.4
Parent bin: Enzyme classification > EC_4 lyases
